Pyrimidine degradation in Thalassomonas viridans XOM25

Genome GCF_000948985.2 (Gammaproteobacteria); 6 of 7 orthologous groups present.

- SsuD, Pyrimidine monooxygenase RutA (COG2141; EC 1.14.99.46): SG34_RS14765 (WP_084724014.1, 378 aa), SG34_RS31340 (WP_053047329.1, 4055 aa), SG34_RS31435 (WP_053046498.1, 2590 aa), SG34_RS33565 (WP_044837845.1, 321 aa)
- PncA, Ureidoacrylate amidohydrolase (COG1335; EC 3.5.1.110): SG34_RS04960 (WP_084723916.1, 381 aa), SG34_RS09745 (WP_236701364.1, 240 aa), SG34_RS18690 (WP_044837337.1, 190 aa)
- RidA, Enamine deaminase RidA (COG0251; EC 3.5.99.10): SG34_RS00980 (WP_044838075.1, 129 aa), SG34_RS02720 (WP_044836766.1, 116 aa), SG34_RS03665 (WP_044840521.1, 120 aa), SG34_RS12340 (WP_044841086.1, 128 aa), SG34_RS14865 (WP_044840140.1, 132 aa), SG34_RS18650 (WP_044837343.1, 145 aa), SG34_RS29745 (WP_044840325.1, 153 aa), SG34_RS30475 (WP_044841574.1, 547 aa)
- NfnB, Malonic semialdehyde reductase (COG0778; EC 1.1.1.298): SG34_RS03935 (WP_044837700.1, 200 aa), SG34_RS06840 (WP_044837290.1, 224 aa), SG34_RS14405 (WP_044838710.1, 187 aa), SG34_RS31120 (WP_044838762.1, 218 aa)
- YdfG, 3-hydroxy acid dehydrogenase (COG4221; 1.1.1.298;EC 1.1.1.381): SG34_RS08800 (WP_044841495.1, 239 aa), SG34_RS11415 (WP_044837882.1, 245 aa)
- UraA, Xanthine/uracil permease (COG2233): SG34_RS20665 (WP_044837032.1, 431 aa)
Not found in this genome: RutF (COG1853)
